Hexaprenyldihydroxybenzoate methyltransferase, mitochondrial (Ubiquinone biosynthesis O-methyltransferase, mitochondrial, COQ3, UniProt Q3T131)

Organism: Bos taurus
EC: 2.1.1.64; 2.1.1.114

Function
O-methyltransferase that catalyzes the 2 O-methylation steps in the ubiquinone biosynthetic pathway.

Reactions catalysed
S-Adenosylmethionine + 3-Hexaprenyl-4,5-Dihydroxybenzoic acid => S-Adenosylhomocysteine + 3-Hexaprenyl-4-hydroxy-5-methoxybenzoic acid
2-Hexaprenyl-3-methyl-5-hydroxy-6-methoxy-1,4-benzoquinone + S-Adenosylmethionine => Ubiquinone-6 + S-Adenosylhomocysteine